GDP-alpha-D-mannose biosynthesis in Chitinophaga varians

Class: Nucleotide-sugar biosynthesis. Proteins placed by automatic annotation (unreviewed entries).

Other members. Genes: HGH92_18820 (A0A847RZR8)
